Path2Models BMID000000141755: Fructose and mannose metabolism
Organism: Vanderwaltozyma polyspora (strain ATCC 22028 / DSM 70294)
15 reactions and 19 genes.
The model assigns no subsystems; reactions are grouped by the KEGG pathway of their KEGG reaction, so a group may be only a fragment of its pathway. Arrows are two-way because the pipeline did not curate directions.

1. D-fructose-1,6-bisphosphate D-glyceraldehyde-3-phosphate-lyase (glycerone-phosphate-forming), EC 4.1.2.13
   D-fructofuranose 1,6-bisphosphate(4-) ⇌ D-glyceraldehyde 3-phosphate + glycerone phosphate  (intracellular)
   Genes: FBA1 or Kpol_278p5

2. D-glyceraldehyde-3-phosphate aldose-ketose-isomerase, EC 5.3.1.1
   glycerone phosphate ⇌ D-glyceraldehyde 3-phosphate  (intracellular)
   Genes: TPI1

3. D-Fructose 1-phosphate D-glyceraldehyde-3-phosphate-lyase, EC 4.1.2.13
   D-glyceraldehyde + glycerone phosphate ⇌ D-fructofuranose 1-phosphate(2-)  (intracellular)
   Genes: FBA1 or Kpol_278p5

4. ATP:D-fructose-6-phosphate 1-phosphotransferase, EC 2.7.1.11
   H(+) + D-fructofuranose 1,6-bisphosphate(4-) + ADP ⇌ ATP + beta-D-fructofuranose 6-phosphate(2-)  (intracellular)
   Genes: Kpol_1018p12 or PFK1 or Kpol_1060p13 or FBP1

5. D-Fructose-1,6-bisphosphate 1-phosphohydrolase, EC 3.1.3.11
   H2O + D-fructofuranose 1,6-bisphosphate(4-) ⇌ beta-D-fructofuranose 6-phosphate(2-) + phosphate  (intracellular)
   Genes: FBP1 or Kpol_1018p12 or PFK1 or Kpol_1060p13

6. ATP:D-fructose 6-phosphotransferase, EC 2.7.1.1, 2.7.1.4
   H(+) + ADP + beta-D-fructofuranose 6-phosphate(2-) ⇌ beta-D-fructofuranose + ATP  (intracellular)
   Genes: Kpol_2000p103 or Kpol_2002p32 or HXK2

7. D-Glucitol:NAD+ 2-oxidoreductase, EC 1.1.1.12, 1.1.1.14, 1.1.1.15, 1.1.1.9
   H(+) + NADH(2-) + beta-D-fructofuranose ⇌ D-glucitol + NAD(+)  (intracellular)
   Genes: XYL2

8. beta-D-fructose-2,6-bisphosphate 2-phosphohydrolase, EC 3.1.3.25, 3.1.3.46
   H2O + beta-D-fructofuranose 2,6-bisphosphate(4-) ⇌ beta-D-fructofuranose 6-phosphate(2-) + phosphate  (intracellular)
   Genes: FBP26 or Kpol_499p9

9. ATP:D-fructose-6-phosphate 2-phosphotransferase, EC 2.7.1.105, 2.7.1.11
   H(+) + beta-D-fructofuranose 2,6-bisphosphate(4-) + ADP ⇌ ATP + beta-D-fructofuranose 6-phosphate(2-)  (intracellular)
   Genes: Kpol_1003p24 or PFK27 or PFK26

10. D-mannose-6-phosphate aldose-ketose-isomerase, EC 5.3.1.8
   beta-D-fructofuranose 6-phosphate(2-) ⇌ D-mannopyranose 6-phosphate(2-)  (intracellular)
   Genes: PMI40

11. ATP:D-mannose 6-phosphotransferase, EC 2.7.1.1, 2.7.1.7
   H(+) + D-mannopyranose 6-phosphate(2-) + ADP ⇌ D-mannopyranose + ATP  (intracellular)
   Genes: Kpol_2000p103 or Kpol_2002p32 or HXK2

12. Protein-N(pai)-phosphohistidine:sugar N(pai)-phosphotransferase, EC 2.7.1.69
   2 H(+) + D-mannopyranose 6-phosphate(2-) + Protein histidine ⇌ D-mannopyranose + Protein N(pi)-phospho-L-histidine  (intracellular)
   Genes: Kpol_2000p103 or Kpol_2002p32 or HXK2

13. D-mannose 6-phosphate 1,6-phosphomutase, EC 5.4.2.8
   alpha-D-mannose 1-phosphate(2-) ⇌ D-mannopyranose 6-phosphate(2-)  (intracellular)
   Genes: SEC53

14. GTP:alpha-D-mannose-1-phosphate guanylyltransferase, EC 2.7.7.13
   H(+) + GTP + alpha-D-mannose 1-phosphate(2-) ⇌ diphosphate(3-) + GDP-alpha-D-mannose  (intracellular)
   Genes: PSA1

15. GDP:D-mannose-1-phosphate guanylyltransferase, EC 2.7.7.22
   H(+) + GDP-alpha-D-mannose + phosphate ⇌ H(+) + GDP(2-) + alpha-D-mannose 1-phosphate(2-)  (intracellular)
   Genes: PSA1

Genes: FBA1, Kpol_278p5, TPI1, Kpol_1018p12, PFK1, Kpol_1060p13, FBP1, XYL2, Kpol_2000p103, Kpol_2002p32, HXK2, FBP26, Kpol_499p9, Kpol_1003p24, PFK27, PFK26, PMI40, SEC53, PSA1